# Arginine and proline metabolism - Mycolicibacterium arabiense
KEGG pathway marz00330
Organism: Mycolicibacterium arabiense (Prokaryotes > Bacteria > Actinomycetota > Mycolicibacterium)
The steps and any description are KEGG's general ones. This genome's genes are matched to them by orthology.
Class: Metabolism > Amino acid metabolism

Proline metabolism (module M00972, complete in this genome):
(1) L-Ornithine <=> L-Glutamate 5-semialdehyde. L-Ornithine + 2-Oxoglutarate <=> L-Glutamate 5-semialdehyde + L-Glutamate (R00667, EC 2.6.1.13). Catalysed by ornithine--oxo-acid transaminase: rocD (MARA_27960).
(2) L-Glutamate 5-semialdehyde <=> (S)-1-Pyrroline-5-carboxylate. L-Glutamate 5-semialdehyde <=> (S)-1-Pyrroline-5-carboxylate + H2O (R03314). Non-enzymatic.
(3) (S)-1-Pyrroline-5-carboxylate <=> L-Proline. L-Proline + NAD+ <=> (S)-1-Pyrroline-5-carboxylate + NADH + H+ (R01248, EC 1.5.1.2). Catalysed by pyrroline-5-carboxylate reductase: proC (MARA_31280). Alternatively: L-Proline + NADP+ <=> (S)-1-Pyrroline-5-carboxylate + NADPH + H+ (R01251, EC 1.5.1.2). Catalysed by pyrroline-5-carboxylate reductase: proC.
(4) L-Proline => (S)-1-Pyrroline-5-carboxylate. L-Proline + Quinone <=> (S)-1-Pyrroline-5-carboxylate + Hydroquinone (R01253, EC 1.5.5.2). Catalysed by proline dehydrogenase: MARA_55170.

Proline biosynthesis, glutamate => proline (module M00015, complete in this genome):
(1) L-Glutamate => L-Glutamyl 5-phosphate. ATP + L-Glutamate <=> ADP + L-Glutamyl 5-phosphate (R00239, EC 2.7.2.11). Catalysed by glutamate 5-kinase: proB (MARA_59820).
(2) L-Glutamyl 5-phosphate => L-Glutamate 5-semialdehyde. L-Glutamate 5-semialdehyde + Orthophosphate + NADP+ <=> L-Glutamyl 5-phosphate + NADPH + H+ (R03313, EC 1.2.1.41). Catalysed by glutamate-5-semialdehyde dehydrogenase: proA (MARA_59900).
(3) L-Glutamate 5-semialdehyde <=> (S)-1-Pyrroline-5-carboxylate. L-Glutamate 5-semialdehyde <=> (S)-1-Pyrroline-5-carboxylate + H2O (R03314). Non-enzymatic.
(4) (S)-1-Pyrroline-5-carboxylate <=> L-Proline. Reaction R01251 (proC), as in step 3 of module M00972.

Polyamine biosynthesis, arginine => ornithine => putrescine (module M00134, partly present):
(1) L-Arginine => L-Ornithine. L-Arginine + H2O <=> L-Ornithine + Urea (R00551, EC 3.5.3.1). Catalysed by arginase: MARA_38950. Alternatively: L-Arginine + 2 H2O <=> L-Ornithine + CO2 + 2 Ammonia (R13308, EC 3.5.3.27). Catalysed by arginine dihydrolase: MARA_27950.
(2) L-Ornithine => Putrescine. Reaction R00670. No gene is listed for this step.

Polyamine biosynthesis, arginine => agmatine => putrescine => spermidine (module M00133, partly present):
(1) L-Arginine => Agmatine. L-Arginine <=> Agmatine + CO2 (R00566, EC 4.1.1.19). Catalysed by arginine decarboxylase: MARA_35480.
(2) Agmatine => Putrescine. Reaction R01157. No gene is listed for this step.
(3) New starting compound: S-Adenosyl-L-methionine => S-Adenosylmethioninamine. Reaction R00178. No gene is listed for this step.
(4) S-Adenosylmethioninamine + Putrescine => Spermidine. S-Adenosylmethioninamine + Putrescine <=> 5'-Methylthioadenosine + Spermidine (R01920, EC 2.5.1.16). Catalysed by spermidine synthase: speE (MARA_19670).

GABA biosynthesis, eukaryotes, putrescine => GABA (module M00135, partly present):
(1) Putrescine => N-Acetylputrescine. Reaction R01156. No gene is listed for this step.
(2) N-Acetylputrescine => N4-Acetylaminobutanal. N-Acetylputrescine + H2O + Oxygen <=> N4-Acetylaminobutanal + Ammonia + Hydrogen peroxide (R04025, EC 1.4.3.4). Catalysed by monoamine oxidase: MARA_23050, MARA_45220.
(3) N4-Acetylaminobutanal => 4-Acetamidobutanoate. N4-Acetylaminobutanal + NAD+ + H2O <=> 4-Acetamidobutanoate + NADH + H+ (R05050, EC 1.2.1.3). Catalysed by aldehyde dehydrogenase (NAD+): MARA_18150, MARA_24950, MARA_29110, MARA_35660, MARA_37320, MARA_49310, MARA_58330.
(4) 4-Acetamidobutanoate => 4-Aminobutanoate. Reaction R01987. No gene is listed for this step.

Further reactions:
L-Glutamate 5-semialdehyde => L-Glutamate. L-Glutamate 5-semialdehyde + NADP+ + H2O <=> L-Glutamate + NADPH + H+ (R13148, EC 1.2.1.88). Catalysed by 1-pyrroline-5-carboxylate dehydrogenase: pruA (MARA_55160).
4-Guanidinobutanamide => 4-Guanidinobutanoate. 4-Guanidinobutanamide + H2O <=> 4-Guanidinobutanoate + Ammonia (R03180, EC 3.5.1.4). Catalysed by amidase: amiE (MARA_02400), MARA_08570, MARA_18290, MARA_38700, MARA_40290, MARA_40320, MARA_41170, MARA_60570.
4-Guanidinobutanoate <=> 4-Aminobutanoate. 4-Guanidinobutanoate + H2O <=> 4-Aminobutanoate + Urea (R01990, EC 3.5.3.7). Catalysed by guanidinobutyrase: speB_2 (MARA_20300).
4-Aminobutyraldehyde => 4-Aminobutanoate. 4-Aminobutyraldehyde + NADP+ + H2O <=> 4-Aminobutanoate + NADPH + H+ (R01986, EC 1.2.1.3). Catalysed by aldehyde dehydrogenase (NAD+): MARA_18150, MARA_24950, MARA_29110, MARA_35660, MARA_37320, MARA_49310, MARA_58330.
4-Aminobutyraldehyde => 4-Aminobutanoate. 4-Aminobutyraldehyde + NAD+ + H2O <=> 4-Aminobutanoate + NADH + H+ (R02549, EC 1.2.1.19, 1.2.1.3). Catalysed by aldehyde dehydrogenase (NAD+): MARA_18150, MARA_24950, MARA_29110, MARA_35660, MARA_37320, MARA_49310, MARA_58330; aminobutyraldehyde dehydrogenase: prr (MARA_21800), MARA_25150.
Creatinine => N-Methylhydantoin. Creatinine + H2O <=> N-Methylhydantoin + Ammonia (R02922, EC 3.5.4.21). Catalysed by cytosine/creatinine deaminase: MARA_59240.
L-Glutamate 5-semialdehyde => L-Glutamate. L-Glutamate 5-semialdehyde + NAD+ + H2O <=> L-Glutamate + NADH + H+ (R00245, EC 1.2.1.88). Catalysed by 1-pyrroline-5-carboxylate dehydrogenase: pruA.
(S)-1-Pyrroline-5-carboxylate => L-Glutamate. (S)-1-Pyrroline-5-carboxylate + NAD+ + 2 H2O <=> L-Glutamate + NADH + H+ (R00707, EC 1.2.1.88). Catalysed by 1-pyrroline-5-carboxylate dehydrogenase: pruA.
L-1-Pyrroline-3-hydroxy-5-carboxylate => Hydroxyproline. Hydroxyproline + NAD+ <=> L-1-Pyrroline-3-hydroxy-5-carboxylate + NADH + H+ (R03291, EC 1.5.1.2). Catalysed by pyrroline-5-carboxylate reductase: proC.
L-1-Pyrroline-3-hydroxy-5-carboxylate => Hydroxyproline. Hydroxyproline + NADP+ <=> L-1-Pyrroline-3-hydroxy-5-carboxylate + NADPH + H+ (R03293, EC 1.5.1.2). Catalysed by pyrroline-5-carboxylate reductase: proC.
L-4-Hydroxyglutamate semialdehyde => L-erythro-4-Hydroxyglutamate. L-erythro-4-Hydroxyglutamate + NADH + H+ <=> L-4-Hydroxyglutamate semialdehyde + NAD+ + H2O (R05051, EC 1.2.1.88). Catalysed by 1-pyrroline-5-carboxylate dehydrogenase: pruA.
L-1-Pyrroline-3-hydroxy-5-carboxylate => L-erythro-4-Hydroxyglutamate. L-1-Pyrroline-3-hydroxy-5-carboxylate + NAD+ + 2 H2O <=> L-erythro-4-Hydroxyglutamate + NADH + H+ (R04444, EC 1.2.1.88). Catalysed by 1-pyrroline-5-carboxylate dehydrogenase: pruA.
L-1-Pyrroline-3-hydroxy-5-carboxylate => L-erythro-4-Hydroxyglutamate. L-1-Pyrroline-3-hydroxy-5-carboxylate + NADP+ + 2 H2O <=> L-erythro-4-Hydroxyglutamate + NADPH + H+ (R04445, EC 1.2.1.88). Catalysed by 1-pyrroline-5-carboxylate dehydrogenase: pruA.
D-Proline => 1-Pyrroline-2-carboxylate. D-Proline + Oxygen <=> 1-Pyrroline-2-carboxylate + Hydrogen peroxide (R02894, EC 1.4.3.3). Catalysed by D-amino-acid oxidase: MARA_15470.
Peptide => L-Proline. Peptide + H2O <=> L-Proline + Peptide (R00135, EC 3.4.11.5). Catalysed by proline iminopeptidase: MARA_56290.

Other genes on the map:
speB_3 (MARA_21220): agmatinase [K25365; EC 3.5.3.7, 3.5.3.10]
speB_4 (MARA_60940): agmatinase [K25365; EC 3.5.3.7, 3.5.3.10]

Modules complete in this genome:
Proline biosynthesis, glutamate => proline (M00015)
Proline degradation, proline => glutamate (M00970)
Proline metabolism (M00972)
